Regulon: ORUFI01G37800 targets
Species: Oryza rufipogon
Database: PlantRegMap
Method: promoter scan with the factor's binding motif, no further support

Genes with the motif in their promoter (319):
EPlORUG00000000542 EPlORUG00000000635 EPlORUG00000000648 EPlORUG00000001556 EPlORUG00000001600 EPlORUG00000001736 EPlORUG00000001811 EPlORUG00000001837 EPlORUG00000002603 EPlORUG00000002850 EPlORUG00000002867 ORUFI01G03030 ORUFI01G03090 ORUFI01G04210 ORUFI01G05480 ORUFI01G06630 ORUFI01G08900 ORUFI01G10250 ORUFI01G14390 ORUFI01G15460 ORUFI01G15730 ORUFI01G15810 ORUFI01G16570 ORUFI01G16960 ORUFI01G18110
ORUFI01G19650 ORUFI01G19660 ORUFI01G21370 ORUFI01G21980 ORUFI01G22280 ORUFI01G23020 ORUFI01G23650 ORUFI01G25530 ORUFI01G25830 ORUFI01G26250 ORUFI01G26260 ORUFI01G27490 ORUFI01G28790 ORUFI01G31450 ORUFI01G35500 ORUFI01G36090 ORUFI01G39250 ORUFI01G39910 ORUFI01G42940 ORUFI01G44470 ORUFI01G44770 ORUFI01G44780 ORUFI01G45010 ORUFI01G46230 ORUFI02G01510
ORUFI02G01640 ORUFI02G02230 ORUFI02G02650 ORUFI02G02660 ORUFI02G02750 ORUFI02G06930 ORUFI02G07430 ORUFI02G08990 ORUFI02G11130 ORUFI02G11410 ORUFI02G11660 ORUFI02G15540 ORUFI02G17340 ORUFI02G19790 ORUFI02G21760 ORUFI02G24690 ORUFI02G25460 ORUFI02G29270 ORUFI02G31110 ORUFI02G31240 ORUFI02G33210 ORUFI02G35550 ORUFI02G36340 ORUFI02G39160 ORUFI03G01670
ORUFI03G03120 ORUFI03G03790 ORUFI03G04300 ORUFI03G04700 ORUFI03G10470 ORUFI03G11620 ORUFI03G12540 ORUFI03G14160 ORUFI03G15510 ORUFI03G17550 ORUFI03G18020 ORUFI03G18870 ORUFI03G19810 ORUFI03G20060 ORUFI03G24370 ORUFI03G25240 ORUFI03G27100 ORUFI03G28180 ORUFI03G28960 ORUFI03G30120 ORUFI03G30910 ORUFI03G31530 ORUFI03G31990 ORUFI03G34900 ORUFI03G35170
ORUFI03G36140 ORUFI03G37730 ORUFI03G40030 ORUFI03G41700 ORUFI03G42460 ORUFI03G42510 ORUFI03G42520 ORUFI04G03410 ORUFI04G04350 ORUFI04G05650 ORUFI04G05930 ORUFI04G07000 ORUFI04G08140 ORUFI04G08830 ORUFI04G09340 ORUFI04G15730 ORUFI04G16570 ORUFI04G16600 ORUFI04G17210 ORUFI04G17410 ORUFI04G17460 ORUFI04G20890 ORUFI04G22720 ORUFI04G26690 ORUFI04G26980
ORUFI04G28160 ORUFI04G28600 ORUFI04G31660 ORUFI05G00590 ORUFI05G01540 ORUFI05G01670 ORUFI05G03840 ORUFI05G05780 ORUFI05G05800 ORUFI05G06540 ORUFI05G06800 ORUFI05G08120 ORUFI05G08600 ORUFI05G09230 ORUFI05G12330 ORUFI05G12850 ORUFI05G13450 ORUFI05G13700 ORUFI05G13730 ORUFI05G14390 ORUFI05G14990 ORUFI05G19010 ORUFI05G20330 ORUFI05G22240 ORUFI05G23590
ORUFI05G23690 ORUFI05G25050 ORUFI05G25060 ORUFI05G25330 ORUFI05G26170 ORUFI05G27440 ORUFI05G27720 ORUFI05G28160 ORUFI05G29690 ORUFI05G29700 ORUFI06G00710 ORUFI06G01270 ORUFI06G02680 ORUFI06G03710 ORUFI06G03720 ORUFI06G03770 ORUFI06G04060 ORUFI06G04110 ORUFI06G04140 ORUFI06G04720 ORUFI06G04750 ORUFI06G04900 ORUFI06G05850 ORUFI06G06950 ORUFI06G07450
ORUFI06G09920 ORUFI06G12850 ORUFI06G12900 ORUFI06G13410 ORUFI06G13510 ORUFI06G13640 ORUFI06G15370 ORUFI06G15920 ORUFI06G19150 ORUFI06G19890 ORUFI06G24960 ORUFI06G24970 ORUFI06G28160 ORUFI07G01230 ORUFI07G01850 ORUFI07G03590 ORUFI07G05300 ORUFI07G05750 ORUFI07G06740 ORUFI07G07050 ORUFI07G07570 ORUFI07G07760 ORUFI07G08110 ORUFI07G08520 ORUFI07G08610
ORUFI07G09010 ORUFI07G09830 ORUFI07G11590 ORUFI07G13090 ORUFI07G13340 ORUFI07G13350 ORUFI07G15100 ORUFI07G15110 ORUFI07G16570 ORUFI07G16580 ORUFI07G17840 ORUFI07G18370 ORUFI07G21680 ORUFI07G21940 ORUFI07G23710 ORUFI07G24000 ORUFI07G25340 ORUFI07G25480 ORUFI07G26150 ORUFI07G26680 ORUFI08G00690 ORUFI08G00960 ORUFI08G01360 ORUFI08G03990 ORUFI08G04000
ORUFI08G07560 ORUFI08G08280 ORUFI08G14050 ORUFI08G15260 ORUFI08G15440 ORUFI08G17240 ORUFI08G18450 ORUFI08G19100 ORUFI08G20040 ORUFI08G20800 ORUFI08G20810 ORUFI08G21810 ORUFI08G23230 ORUFI08G25190 ORUFI09G00950 ORUFI09G01930 ORUFI09G02700 ORUFI09G03710 ORUFI09G05280 ORUFI09G06590 ORUFI09G07890 ORUFI09G08190 ORUFI09G09360 ORUFI09G14880 ORUFI09G15900
ORUFI09G19050 ORUFI09G19380 ORUFI10G01700 ORUFI10G02580 ORUFI10G06690 ORUFI10G08680 ORUFI10G08720 ORUFI10G09920 ORUFI10G10760 ORUFI10G11790 ORUFI10G11930 ORUFI10G13330 ORUFI10G13420 ORUFI10G13950 ORUFI10G14830 ORUFI10G16700 ORUFI10G16710 ORUFI10G16920 ORUFI10G16930 ORUFI10G17030 ORUFI10G20940 ORUFI11G01780 ORUFI11G02410 ORUFI11G05080 ORUFI11G05170
ORUFI11G11160 ORUFI11G11170 ORUFI11G12900 ORUFI11G16620 ORUFI11G16630 ORUFI11G17130 ORUFI11G18580 ORUFI11G19100 ORUFI11G19360 ORUFI11G19580 ORUFI11G20290 ORUFI11G20400 ORUFI11G21190 ORUFI11G21580 ORUFI11G22030 ORUFI11G22300 ORUFI11G22310 ORUFI11G23700 ORUFI11G24070 ORUFI11G24630 ORUFI12G00660 ORUFI12G03330 ORUFI12G03340 ORUFI12G05040 ORUFI12G05260
ORUFI12G06490 ORUFI12G09180 ORUFI12G09220 ORUFI12G10650 ORUFI12G11040 ORUFI12G12020 ORUFI12G12070 ORUFI12G12570 ORUFI12G13270 ORUFI12G13620 ORUFI12G14480 ORUFI12G14490 ORUFI12G15560 ORUFI12G15900 ORUFI12G18700 ORUFI12G19560 ORUFI12G19900 ORUFI12G20750 ORUFI12G21230
